XMP biosynthesis via salvage pathway in Octadecabacter ascidiaceicola

Class: Purine metabolism. Proteins placed by automatic annotation (unreviewed entries).

Sub-pathway: XMP from xanthine
Step 1 of 1: xanthine phosphoribosyltransferase (EC 2.4.2.22); hypoxanthine phosphoribosyltransferase (EC 2.4.2.8). Genes: gpt (OCA8868_00397, A0A238JLF2)
  XMP + diphosphate = xanthine + 5-phospho-alpha-D-ribose 1-diphosphate [RHEA:10800]
  IMP + diphosphate = hypoxanthine + 5-phospho-alpha-D-ribose 1-diphosphate [RHEA:17973]
  GMP + diphosphate = guanine + 5-phospho-alpha-D-ribose 1-diphosphate [RHEA:25424]
